S-adenosylmethioninamine biosynthesis in Hylia prasina

Class: Amine and polyamine biosynthesis. Proteins placed by automatic annotation (unreviewed entries).

Sub-pathway: S-adenosylmethioninamine from S-adenosyl-L-methionine
Step 1 of 1: adenosylmethionine decarboxylase (EC 4.1.1.50). Genes: Amd1 (HYLPRA_R07866, A0A7K5WS97)
  S-adenosyl-L-methionine + H(+) = S-adenosyl 3-(methylsulfanyl)propylamine + CO2 [RHEA:15981]
